Organism: Stenotrophomonas ginsengisoli. Proteins placed by automatic annotation (unreviewed entries).

Sub-pathway: D-glyceraldehyde 3-phosphate and glycerone phosphate from D-glucose
Step 2 of 4: glucose-6-phosphate isomerase (EC 5.3.1.9). Genes: pgi (ABB30_13520, A0A0R0D029)
  alpha-D-glucose 6-phosphate = beta-D-fructose 6-phosphate [RHEA:11816]
Step 3 of 4: 6-phosphofructokinase (EC 2.7.1.11). Genes: pfkA (ABB30_07875, A0A0R0D598)
  beta-D-fructose 6-phosphate + ATP = beta-D-fructose 1,6-bisphosphate + ADP + H(+) [RHEA:16109]
Step 4 of 4: fructose-bisphosphate aldolase (EC 4.1.2.13). Genes: ABB30_13395 (A0A0R0DAW3)
  beta-D-fructose 1,6-bisphosphate = D-glyceraldehyde 3-phosphate + dihydroxyacetone phosphate [RHEA:14729]

Sub-pathway: D-glyceraldehyde 3-phosphate from glycerone phosphate
Step 1 of 1: triose-phosphate isomerase (EC 5.3.1.1). Genes: tpiA (ABB30_11825, A0A0R0DCU7)
  D-glyceraldehyde 3-phosphate = dihydroxyacetone phosphate [RHEA:18585]

Sub-pathway: pyruvate from D-glyceraldehyde 3-phosphate
Step 2 of 5: phosphoglycerate kinase (EC 2.7.2.3). Genes: pgk (ABB30_13410, A0A0R0D9E7)
  (2R)-3-phosphoglycerate + ATP = (2R)-3-phospho-glyceroyl phosphate + ADP [RHEA:14801]
Step 3 of 5: phosphoglycerate mutase (2,3-diphosphoglycerate-dependent) (EC 5.4.2.11); phosphoglycerate mutase (2,3-diphosphoglycerate-independent) (EC 5.4.2.12). Genes: gpmA (ABB30_07425, A0A0R0D5B2)
  (2R)-2-phosphoglycerate = (2R)-3-phosphoglycerate [RHEA:15901]
Step 4 of 5: phosphopyruvate hydratase (EC 4.2.1.11). Genes: eno (ABB30_07080, A0A0R0D7M8)
  (2R)-2-phosphoglycerate = phosphoenolpyruvate + H2O [RHEA:10164]
Step 5 of 5: pyruvate kinase (EC 2.7.1.40). Genes: ABB30_13400 (A0A0R0CZX1)
  pyruvate + ATP = phosphoenolpyruvate + ADP + H(+) [RHEA:18157]

Pathway: glycolysis (carbohydrate degradation) in Stenotrophomonas ginsengisoli.
